EMBL GEMs Rhizobium etli CFN 42: TCA cycle
Organism: Rhizobium etli CFN 42
3 reactions and 4 genes.
The model file names no subsystems; reactions are grouped by the subsystem or pathway that their identifiers have in BiGG, VMH, KEGG or MetaCyc, so a group may be only a fragment of its pathway.

reaction | equation | compartment | EC | gene rule | PMID
Pyruvate carboxylase | ATP + Bicarbonate + Pyruvate → ADP + H+ + Oxaloacetate + Phosphate | cytosol | 6.4.1.1 | WP_011427190.1 | -
Pyruvate dehydrogenase (dihydrolipoamide dehydrogenase) reversible | Nicotinamide adenine dinucleotide + Dihydrolipoamide → H+ + Nicotinamide adenine dinucleotide - reduced + Lipoamide | cytosol | 1.8.1.4 | WP_011425214.1 or WP_011427077.1 | -
Oxoglutarate dehydrogenase (lipoamide) | 2-Oxoglutarate + H+ + Lipoamide ⇌ CO2 + S Succinyldihydrolipoamide | cytosol | 1.2.4.2 | WP_011427083.1 | -